AGORA2 Paeniclostridium sordellii UMC1: Propanoate metabolism
Organism: Paeniclostridium sordellii UMC1
9 reactions and 6 genes.
Reactions are grouped by the subsystem they have in other AGORA2 strains.

1. Methylmalonyl-CoA mutase, EC 5.4.99.2
   Succinyl-CoA ⇌ (R)-methylmalonyl-CoA(5-)  (cytoplasm)
   Genes: Paeniclostridium_sordellii_UMC1__.RAST.CDS.566

2. methylmalonyl-CoA epimerase, EC 5.1.99.1
   (R)-methylmalonyl-CoA(5-) ⇌ (S)-methylmalonyl-CoA(5-)  (cytoplasm)
   Genes: Paeniclostridium_sordellii_UMC1__.RAST.CDS.563

3. 2-Oxobutanoate formate lyase, EC 2.3.1.54
   2-Oxobutanoate + CoA → Formate + Propanoyl-CoA  (cytoplasm)
   Genes: Paeniclostridium_sordellii_UMC1__.RAST.CDS.2529 or Paeniclostridium_sordellii_UMC1__.RAST.CDS.3272 or Paeniclostridium_sordellii_UMC1__.RAST.CDS.650

4. 2-Methylcitrate Synthase, EC 2.3.3.5
   H2O + Oxaloacetate + Propanoyl-CoA → 2-methylcitrate(3-) + CoA + H+  (cytoplasm)

5. 2-methylcitrate dehydratase, EC 4.2.1.79
   2-methylcitrate(3-) → (Z)-but-2-ene-1,2,3-tricarboxylate + H2O  (cytoplasm)

6. 2-Methylisocitrate Dehydratase, EC 4.2.1.99
   (Z)-but-2-ene-1,2,3-tricarboxylate + H2O ⇌ (2S,3R)-3-hydroxybutane-1,2,3-tricarboxylate  (cytoplasm)

7. methylisocitrate lyase, EC 4.1.3.30
   (2S,3R)-3-hydroxybutane-1,2,3-tricarboxylate ⇌ Pyruvate + Succinate  (cytoplasm)

8. Phosphate acetyltransferase, EC 2.3.1.8
   phosphate + Propanoyl-CoA → CoA + Propanoyl phosphate  (cytoplasm)

9. Propionate kinase, EC 2.7.2.1
   ADP + Propanoyl phosphate ⇌ ATP + Propionate  (cytoplasm)
   Genes: Paeniclostridium_sordellii_UMC1__.RAST.CDS.2073